Glycerophospholipid metabolism in Lachancea fermentati (part 7 of 7)
Subsystem of ecModel_batch_improved (Yeast-Species-GEMs, ec_Lachancea_fermentati_GEM), a genome-scale metabolic model of Lachancea fermentati. It holds 794 reactions and 33 genes.

682. MLCL (1-18:0, 2-16:1, 4-18:1):PC (1-18:0, 2-18:1) acyltransferase, mitochondrial membrane (reversible) (r_2762_REV), EC 2.3.1.23
   1-acylglycerophosphocholine (18:0) + cardiolipin (1-18:0, 2-16:1, 3-18:1, 4-18:1) -> monolysocardiolipin (1-18:0, 2-16:1, 4-18:1) + phosphatidylcholine (1-18:0, 2-18:1)  (mitochondrial membrane)
   Genes: A0A1G4MES9_LACFM

683. MLCL (1-16:1, 2-18:1, 4-18:1):PC (1-18:0, 2-18:1) acyltransferase, mitochondrial membrane (r_2810), EC 2.3.1.23
   monolysocardiolipin (1-16:1, 2-18:1, 4-18:1) + phosphatidylcholine (1-18:0, 2-18:1) -> 1-acylglycerophosphocholine (18:0) + cardiolipin (1-16:1, 2-18:1, 3-18:1, 4-18:1)  (mitochondrial membrane)
   Genes: A0A1G4MES9_LACFM

684. MLCL (1-18:1, 2-16:1, 4-18:1):PC (1-18:0, 2-18:1) acyltransferase, mitochondrial membrane (reversible) (r_2778_REV), EC 2.3.1.23
   1-acylglycerophosphocholine (18:0) + cardiolipin (1-18:1, 2-16:1, 3-18:1, 4-18:1) -> monolysocardiolipin (1-18:1, 2-16:1, 4-18:1) + phosphatidylcholine (1-18:0, 2-18:1)  (mitochondrial membrane)
   Genes: A0A1G4MES9_LACFM

685. MLCL (1-18:1, 2-16:1, 4-18:1):PC (1-18:1, 2-18:1) acyltransferase, mitochondrial membrane (r_2779), EC 2.3.1.23
   monolysocardiolipin (1-18:1, 2-16:1, 4-18:1) + phosphatidylcholine (1-18:1, 2-18:1) -> 1-acylglycerophosphocholine (18:1) + cardiolipin (1-18:1, 2-16:1, 3-18:1, 4-18:1)  (mitochondrial membrane)
   Genes: A0A1G4MES9_LACFM

686. MLCL (1-16:0, 2-18:1, 4-18:1):PC (1-18:1, 2-16:1) acyltransferase, mitochondrial membrane (reversible) (r_2791_REV), EC 2.3.1.23
   cardiolipin (1-16:0, 2-18:1, 3-16:1, 4-18:1) + 1-acylglycerophosphocholine (18:1) -> monolysocardiolipin (1-16:0, 2-18:1, 4-18:1) + phosphatidylcholine (1-18:1, 2-16:1)  (mitochondrial membrane)
   Genes: A0A1G4MES9_LACFM

687. MLCL (1-16:0, 2-18:1, 4-18:1):PC (1-16:0, 2-16:1) acyltransferase, mitochondrial membrane (r_2788), EC 2.3.1.23
   monolysocardiolipin (1-16:0, 2-18:1, 4-18:1) + phosphatidylcholine (1-16:0, 2-16:1) -> cardiolipin (1-16:0, 2-18:1, 3-16:1, 4-18:1) + 1-acylglycerophosphocholine (16:0)  (mitochondrial membrane)
   Genes: A0A1G4MES9_LACFM

688. CL (1-16:0, 2-18:1, 3-16:1, 4-18:1) phospholipase (1-position), mitochondrial membrane (r_2601), EC 3.5.1.-
   H2O + cardiolipin (1-16:0, 2-18:1, 3-16:1, 4-18:1) -> H+ + palmitate + monolysocardiolipin (2-18:1, 3-16:1, 4-18:1)  (mitochondrial membrane)
   Genes: A0A1G4MIU6_LACFM

689. MLCL (1-16:0, 2-18:1, 4-18:1):PC (1-16:0, 2-16:1) acyltransferase, mitochondrial membrane (reversible) (r_2788_REV), EC 2.3.1.23
   cardiolipin (1-16:0, 2-18:1, 3-16:1, 4-18:1) + 1-acylglycerophosphocholine (16:0) -> monolysocardiolipin (1-16:0, 2-18:1, 4-18:1) + phosphatidylcholine (1-16:0, 2-16:1)  (mitochondrial membrane)
   Genes: A0A1G4MES9_LACFM

690. MLCL (1-16:0, 2-18:1, 4-18:1):PC (1-16:1, 2-16:1) acyltransferase, mitochondrial membrane (r_2789), EC 2.3.1.23
   monolysocardiolipin (1-16:0, 2-18:1, 4-18:1) + phosphatidylcholine (1-16:1, 2-16:1) -> cardiolipin (1-16:0, 2-18:1, 3-16:1, 4-18:1) + 1-acylglycerophosphocholine (16:1)  (mitochondrial membrane)
   Genes: A0A1G4MES9_LACFM

691. MLCL (1-16:0, 2-18:1, 4-18:1):PC (1-16:1, 2-16:1) acyltransferase, mitochondrial membrane (reversible) (r_2789_REV), EC 2.3.1.23
   cardiolipin (1-16:0, 2-18:1, 3-16:1, 4-18:1) + 1-acylglycerophosphocholine (16:1) -> monolysocardiolipin (1-16:0, 2-18:1, 4-18:1) + phosphatidylcholine (1-16:1, 2-16:1)  (mitochondrial membrane)
   Genes: A0A1G4MES9_LACFM

692. MLCL (1-16:0, 2-18:1, 4-18:1):PC (1-18:0, 2-16:1) acyltransferase, mitochondrial membrane (r_2790), EC 2.3.1.23
   monolysocardiolipin (1-16:0, 2-18:1, 4-18:1) + phosphatidylcholine (1-18:0, 2-16:1) -> cardiolipin (1-16:0, 2-18:1, 3-16:1, 4-18:1) + 1-acylglycerophosphocholine (18:0)  (mitochondrial membrane)
   Genes: A0A1G4MES9_LACFM

693. MLCL (1-16:0, 2-18:1, 4-18:1):PC (1-18:0, 2-16:1) acyltransferase, mitochondrial membrane (reversible) (r_2790_REV), EC 2.3.1.23
   cardiolipin (1-16:0, 2-18:1, 3-16:1, 4-18:1) + 1-acylglycerophosphocholine (18:0) -> monolysocardiolipin (1-16:0, 2-18:1, 4-18:1) + phosphatidylcholine (1-18:0, 2-16:1)  (mitochondrial membrane)
   Genes: A0A1G4MES9_LACFM

694. MLCL (1-16:0, 2-18:1, 4-18:1):PC (1-18:1, 2-16:1) acyltransferase, mitochondrial membrane (r_2791), EC 2.3.1.23
   monolysocardiolipin (1-16:0, 2-18:1, 4-18:1) + phosphatidylcholine (1-18:1, 2-16:1) -> cardiolipin (1-16:0, 2-18:1, 3-16:1, 4-18:1) + 1-acylglycerophosphocholine (18:1)  (mitochondrial membrane)
   Genes: A0A1G4MES9_LACFM

695. MLCL (1-16:0, 2-18:1, 4-18:1):PC (1-18:1, 2-18:1) acyltransferase, mitochondrial membrane (reversible) (r_2795_REV), EC 2.3.1.23
   1-acylglycerophosphocholine (18:1) + cardiolipin (1-16:0, 2-18:1, 3-18:1, 4-18:1) -> monolysocardiolipin (1-16:0, 2-18:1, 4-18:1) + phosphatidylcholine (1-18:1, 2-18:1)  (mitochondrial membrane)
   Genes: A0A1G4MES9_LACFM

696. MLCL (1-16:0, 2-18:1, 4-18:1):PC (1-16:0, 2-18:1) acyltransferase, mitochondrial membrane (r_2792), EC 2.3.1.23
   monolysocardiolipin (1-16:0, 2-18:1, 4-18:1) + phosphatidylcholine (1-16:0, 2-18:1) -> 1-acylglycerophosphocholine (16:0) + cardiolipin (1-16:0, 2-18:1, 3-18:1, 4-18:1)  (mitochondrial membrane)
   Genes: A0A1G4MES9_LACFM

697. MLCL (1-18:0, 2-16:1, 4-18:1):PC (1-16:0, 2-18:1) acyltransferase, mitochondrial membrane (reversible) (r_2760_REV), EC 2.3.1.23
   1-acylglycerophosphocholine (16:0) + cardiolipin (1-18:0, 2-16:1, 3-18:1, 4-18:1) -> monolysocardiolipin (1-18:0, 2-16:1, 4-18:1) + phosphatidylcholine (1-16:0, 2-18:1)  (mitochondrial membrane)
   Genes: A0A1G4MES9_LACFM

698. MLCL (1-18:1, 2-16:1, 4-18:1):PC (1-16:0, 2-18:1) acyltransferase, mitochondrial membrane (reversible) (r_2776_REV), EC 2.3.1.23
   1-acylglycerophosphocholine (16:0) + cardiolipin (1-18:1, 2-16:1, 3-18:1, 4-18:1) -> monolysocardiolipin (1-18:1, 2-16:1, 4-18:1) + phosphatidylcholine (1-16:0, 2-18:1)  (mitochondrial membrane)
   Genes: A0A1G4MES9_LACFM

699. MLCL (1-16:0, 2-18:1, 4-18:1):PC (1-16:0, 2-18:1) acyltransferase, mitochondrial membrane (reversible) (r_2792_REV), EC 2.3.1.23
   1-acylglycerophosphocholine (16:0) + cardiolipin (1-16:0, 2-18:1, 3-18:1, 4-18:1) -> monolysocardiolipin (1-16:0, 2-18:1, 4-18:1) + phosphatidylcholine (1-16:0, 2-18:1)  (mitochondrial membrane)
   Genes: A0A1G4MES9_LACFM

700. MLCL (1-16:0, 2-18:1, 4-18:1):PC (1-16:1, 2-18:1) acyltransferase, mitochondrial membrane (r_2793), EC 2.3.1.23
   monolysocardiolipin (1-16:0, 2-18:1, 4-18:1) + phosphatidylcholine (1-16:1, 2-18:1) -> 1-acylglycerophosphocholine (16:1) + cardiolipin (1-16:0, 2-18:1, 3-18:1, 4-18:1)  (mitochondrial membrane)
   Genes: A0A1G4MES9_LACFM

701. MLCL (1-18:0, 2-16:1, 4-18:1):PC (1-16:1, 2-18:1) acyltransferase, mitochondrial membrane (reversible) (r_2761_REV), EC 2.3.1.23
   1-acylglycerophosphocholine (16:1) + cardiolipin (1-18:0, 2-16:1, 3-18:1, 4-18:1) -> monolysocardiolipin (1-18:0, 2-16:1, 4-18:1) + phosphatidylcholine (1-16:1, 2-18:1)  (mitochondrial membrane)
   Genes: A0A1G4MES9_LACFM

702. MLCL (1-16:1, 2-18:1, 4-18:1):PC (1-16:1, 2-18:1) acyltransferase, mitochondrial membrane (r_2809), EC 2.3.1.23
   monolysocardiolipin (1-16:1, 2-18:1, 4-18:1) + phosphatidylcholine (1-16:1, 2-18:1) -> 1-acylglycerophosphocholine (16:1) + cardiolipin (1-16:1, 2-18:1, 3-18:1, 4-18:1)  (mitochondrial membrane)
   Genes: A0A1G4MES9_LACFM

703. MLCL (1-18:1, 2-16:1, 4-18:1):PC (1-16:1, 2-18:1) acyltransferase, mitochondrial membrane (reversible) (r_2777_REV), EC 2.3.1.23
   1-acylglycerophosphocholine (16:1) + cardiolipin (1-18:1, 2-16:1, 3-18:1, 4-18:1) -> monolysocardiolipin (1-18:1, 2-16:1, 4-18:1) + phosphatidylcholine (1-16:1, 2-18:1)  (mitochondrial membrane)
   Genes: A0A1G4MES9_LACFM

704. MLCL (1-16:0, 2-18:1, 4-18:1):PC (1-16:1, 2-18:1) acyltransferase, mitochondrial membrane (reversible) (r_2793_REV), EC 2.3.1.23
   1-acylglycerophosphocholine (16:1) + cardiolipin (1-16:0, 2-18:1, 3-18:1, 4-18:1) -> monolysocardiolipin (1-16:0, 2-18:1, 4-18:1) + phosphatidylcholine (1-16:1, 2-18:1)  (mitochondrial membrane)
   Genes: A0A1G4MES9_LACFM

705. MLCL (1-16:0, 2-18:1, 4-18:1):PC (1-18:1, 2-18:1) acyltransferase, mitochondrial membrane (r_2795), EC 2.3.1.23
   monolysocardiolipin (1-16:0, 2-18:1, 4-18:1) + phosphatidylcholine (1-18:1, 2-18:1) -> 1-acylglycerophosphocholine (18:1) + cardiolipin (1-16:0, 2-18:1, 3-18:1, 4-18:1)  (mitochondrial membrane)
   Genes: A0A1G4MES9_LACFM

706. MLCL (1-16:1, 2-18:1, 4-18:1):PC (1-18:1, 2-18:1) acyltransferase, mitochondrial membrane (reversible) (r_2811_REV), EC 2.3.1.23
   1-acylglycerophosphocholine (18:1) + cardiolipin (1-16:1, 2-18:1, 3-18:1, 4-18:1) -> monolysocardiolipin (1-16:1, 2-18:1, 4-18:1) + phosphatidylcholine (1-18:1, 2-18:1)  (mitochondrial membrane)
   Genes: A0A1G4MES9_LACFM

707. MLCL (1-16:1, 2-18:1, 4-18:1):PC (1-18:1, 2-18:1) acyltransferase, mitochondrial membrane (r_2811), EC 2.3.1.23
   monolysocardiolipin (1-16:1, 2-18:1, 4-18:1) + phosphatidylcholine (1-18:1, 2-18:1) -> 1-acylglycerophosphocholine (18:1) + cardiolipin (1-16:1, 2-18:1, 3-18:1, 4-18:1)  (mitochondrial membrane)
   Genes: A0A1G4MES9_LACFM

708. MLCL (1-16:1, 2-18:1, 4-18:1):PC (1-16:0, 2-18:1) acyltransferase, mitochondrial membrane (reversible) (r_2808_REV), EC 2.3.1.23
   1-acylglycerophosphocholine (16:0) + cardiolipin (1-16:1, 2-18:1, 3-18:1, 4-18:1) -> monolysocardiolipin (1-16:1, 2-18:1, 4-18:1) + phosphatidylcholine (1-16:0, 2-18:1)  (mitochondrial membrane)
   Genes: A0A1G4MES9_LACFM

709. MLCL (1-16:1, 2-18:1, 4-18:1):PC (1-16:1, 2-18:1) acyltransferase, mitochondrial membrane (reversible) (r_2809_REV), EC 2.3.1.23
   1-acylglycerophosphocholine (16:1) + cardiolipin (1-16:1, 2-18:1, 3-18:1, 4-18:1) -> monolysocardiolipin (1-16:1, 2-18:1, 4-18:1) + phosphatidylcholine (1-16:1, 2-18:1)  (mitochondrial membrane)
   Genes: A0A1G4MES9_LACFM

710. MLCL (1-16:1, 2-18:1, 4-18:1):PC (1-18:0, 2-18:1) acyltransferase, mitochondrial membrane (reversible) (r_2810_REV), EC 2.3.1.23
   1-acylglycerophosphocholine (18:0) + cardiolipin (1-16:1, 2-18:1, 3-18:1, 4-18:1) -> monolysocardiolipin (1-16:1, 2-18:1, 4-18:1) + phosphatidylcholine (1-18:0, 2-18:1)  (mitochondrial membrane)
   Genes: A0A1G4MES9_LACFM

711. MLCL (1-16:0, 2-18:1, 4-18:1):PC (1-18:0, 2-18:1) acyltransferase, mitochondrial membrane (reversible) (r_2794_REV), EC 2.3.1.23
   1-acylglycerophosphocholine (18:0) + cardiolipin (1-16:0, 2-18:1, 3-18:1, 4-18:1) -> monolysocardiolipin (1-16:0, 2-18:1, 4-18:1) + phosphatidylcholine (1-18:0, 2-18:1)  (mitochondrial membrane)
   Genes: A0A1G4MES9_LACFM

712. CL (1-16:0, 2-16:1, 3-16:0, 4-16:1) phospholipase (3-position), mitochondrial membrane (r_2602), EC 3.5.1.-
   H2O + cardiolipin (1-16:0, 2-16:1, 3-16:0, 4-16:1) -> H+ + palmitate + monolysocardiolipin (1-16:0, 2-16:1, 4-16:1)  (mitochondrial membrane)
   Genes: A0A1G4MIU6_LACFM

713. CL synthase (1-16:1, 2-16:1, 3-16:0, 4-16:1), mitochondrial membrane (r_2554), EC 2.7.8.41
   CDP-diacylglycerol (1-16:1, 2-16:1) + phosphatidylglycerol (1-16:0, 2-16:1) -> H+ + CMP + cardiolipin (1-16:1, 2-16:1, 3-16:0, 4-16:1)  (mitochondrial membrane)
   Genes: A0A1G4M7K2_LACFM

714. CL synthase (1-18:0, 2-16:1, 3-16:0, 4-16:1), mitochondrial membrane (r_2560), EC 2.7.8.41
   CDP-diacylglycerol (1-18:0, 2-16:1) + phosphatidylglycerol (1-16:0, 2-16:1) -> H+ + CMP + cardiolipin (1-18:0, 2-16:1, 3-16:0, 4-16:1)  (mitochondrial membrane)
   Genes: A0A1G4M7K2_LACFM

715. CL (1-18:0, 2-16:1, 3-16:0, 4-16:1) phospholipase (1-position), mitochondrial membrane (r_2590), EC 3.5.1.-
   H2O + cardiolipin (1-18:0, 2-16:1, 3-16:0, 4-16:1) -> H+ + monolysocardiolipin (2-16:1, 3-16:0, 4-16:1) + stearate  (mitochondrial membrane)
   Genes: A0A1G4MIU6_LACFM

716. CL (1-18:0, 2-16:1, 3-16:0, 4-16:1) phospholipase (3-position), mitochondrial membrane (r_2608), EC 3.5.1.-
   H2O + cardiolipin (1-18:0, 2-16:1, 3-16:0, 4-16:1) -> H+ + palmitate + monolysocardiolipin (1-18:0, 2-16:1, 4-16:1)  (mitochondrial membrane)
   Genes: A0A1G4MIU6_LACFM

717. CL synthase (1-18:1, 2-16:1, 3-16:0, 4-16:1), mitochondrial membrane (r_2566), EC 2.7.8.41
   CDP-diacylglycerol (1-18:1, 2-16:1) + phosphatidylglycerol (1-16:0, 2-16:1) -> H+ + CMP + cardiolipin (1-18:1, 2-16:1, 3-16:0, 4-16:1)  (mitochondrial membrane)
   Genes: A0A1G4M7K2_LACFM

718. CL synthase (1-16:0, 2-18:1, 3-16:0, 4-16:1), mitochondrial membrane (r_2572), EC 2.7.8.41
   CDP-diacylglycerol (1-16:0, 2-18:1) + phosphatidylglycerol (1-16:0, 2-16:1) -> H+ + CMP + cardiolipin (1-16:0, 2-18:1, 3-16:0, 4-16:1)  (mitochondrial membrane)
   Genes: A0A1G4M7K2_LACFM

719. CL (1-16:0, 2-18:1, 3-16:0, 4-16:1) phospholipase (1-position), mitochondrial membrane (r_2596), EC 3.5.1.-
   H2O + cardiolipin (1-16:0, 2-18:1, 3-16:0, 4-16:1) -> H+ + palmitate + monolysocardiolipin (2-18:1, 3-16:0, 4-16:1)  (mitochondrial membrane)
   Genes: A0A1G4MIU6_LACFM

720. CL (1-16:0, 2-18:1, 3-16:0, 4-16:1) phospholipase (3-position), mitochondrial membrane (r_2614), EC 3.5.1.-
   H2O + cardiolipin (1-16:0, 2-18:1, 3-16:0, 4-16:1) -> H+ + palmitate + monolysocardiolipin (1-16:0, 2-18:1, 4-16:1)  (mitochondrial membrane)
   Genes: A0A1G4MIU6_LACFM

721. CL synthase (1-16:1, 2-18:1, 3-16:0, 4-16:1), mitochondrial membrane (r_2578), EC 2.7.8.41
   CDP-diacylglycerol (1-16:1, 2-18:1) + phosphatidylglycerol (1-16:0, 2-16:1) -> H+ + CMP + cardiolipin (1-16:1, 2-18:1, 3-16:0, 4-16:1)  (mitochondrial membrane)
   Genes: A0A1G4M7K2_LACFM

722. PG phospholipase C (1-16:0, 2-16:1), mitochondrial membrane (r_3098), EC 3.1.4.-
   H2O + phosphatidylglycerol (1-16:0, 2-16:1) -> H+ + glycerol 3-phosphate + diglyceride (1-16:0, 2-16:1)  (mitochondrial membrane)
   Genes: A0A1G4M9M3_LACFM

723. phosphatidylglycerolphosphate synthase (1-16:0, 2-16:1), mitochondrial membrane (No1) (r_2536No1)
   CDP-diacylglycerol (1-16:0, 2-16:1) [mitochondrial membrane] + glycerol 3-phosphate [mitochondrial membrane] + 0.00011871 prot_A0A1G4MFL3 [cytoplasm] -> H+ [mitochondrial membrane] + CMP [mitochondrial membrane] + 3-(3-sn-phosphatidyl)-sn-glycerol 1-phosphate (1-16:0, 2-16:1) [mitochondrial membrane]
   Genes: A0A1G4MFL3_LACFM

724. phosphatidylglycerolphosphate synthase (1-16:1, 2-16:1), mitochondrial membrane (No1) (r_2537No1)
   CDP-diacylglycerol (1-16:1, 2-16:1) [mitochondrial membrane] + glycerol 3-phosphate [mitochondrial membrane] + 0.00011871 prot_A0A1G4MFL3 [cytoplasm] -> H+ [mitochondrial membrane] + CMP [mitochondrial membrane] + 3-(3-sn-phosphatidyl)-sn-glycerol 1-phosphate (1-16:1, 2-16:1) [mitochondrial membrane]
   Genes: A0A1G4MFL3_LACFM

725. PGP phosphatase (1-16:1, 2-16:1), mitochondrial membrane (r_2543), EC 3.1.3.27
   3-(3-sn-phosphatidyl)-sn-glycerol 1-phosphate (1-16:1, 2-16:1) + H2O -> phosphate + phosphatidylglycerol (1-16:1, 2-16:1)  (mitochondrial membrane)
   Genes: A0A1G4MC33_LACFM

726. CL synthase (1-16:0, 2-16:1, 3-16:1, 4-16:1), mitochondrial membrane (r_2549), EC 2.7.8.41
   CDP-diacylglycerol (1-16:0, 2-16:1) + phosphatidylglycerol (1-16:1, 2-16:1) -> H+ + CMP + cardiolipin (1-16:0, 2-16:1, 3-16:1, 4-16:1)  (mitochondrial membrane)
   Genes: A0A1G4M7K2_LACFM

727. CL synthase (1-16:1, 2-16:1, 3-16:1, 4-16:1), mitochondrial membrane (r_2555), EC 2.7.8.41
   CDP-diacylglycerol (1-16:1, 2-16:1) + phosphatidylglycerol (1-16:1, 2-16:1) -> H+ + CMP + cardiolipin (1-16:1, 2-16:1, 3-16:1, 4-16:1)  (mitochondrial membrane)
   Genes: A0A1G4M7K2_LACFM

728. CL synthase (1-18:0, 2-16:1, 3-16:1, 4-16:1), mitochondrial membrane (r_2561), EC 2.7.8.41
   CDP-diacylglycerol (1-18:0, 2-16:1) + phosphatidylglycerol (1-16:1, 2-16:1) -> H+ + CMP + cardiolipin (1-18:0, 2-16:1, 3-16:1, 4-16:1)  (mitochondrial membrane)
   Genes: A0A1G4M7K2_LACFM

729. CL synthase (1-18:1, 2-16:1, 3-16:1, 4-16:1), mitochondrial membrane (r_2567), EC 2.7.8.41
   CDP-diacylglycerol (1-18:1, 2-16:1) + phosphatidylglycerol (1-16:1, 2-16:1) -> H+ + CMP + cardiolipin (1-18:1, 2-16:1, 3-16:1, 4-16:1)  (mitochondrial membrane)
   Genes: A0A1G4M7K2_LACFM

730. CL synthase (1-16:0, 2-18:1, 3-16:1, 4-16:1), mitochondrial membrane (r_2573), EC 2.7.8.41
   CDP-diacylglycerol (1-16:0, 2-18:1) + phosphatidylglycerol (1-16:1, 2-16:1) -> H+ + CMP + cardiolipin (1-16:0, 2-18:1, 3-16:1, 4-16:1)  (mitochondrial membrane)
   Genes: A0A1G4M7K2_LACFM

731. CL synthase (1-16:1, 2-18:1, 3-16:1, 4-16:1), mitochondrial membrane (r_2579), EC 2.7.8.41
   CDP-diacylglycerol (1-16:1, 2-18:1) + phosphatidylglycerol (1-16:1, 2-16:1) -> H+ + CMP + cardiolipin (1-16:1, 2-18:1, 3-16:1, 4-16:1)  (mitochondrial membrane)
   Genes: A0A1G4M7K2_LACFM

732. PG phospholipase C (1-16:1, 2-16:1), mitochondrial membrane (r_3099), EC 3.1.4.-
   H2O + phosphatidylglycerol (1-16:1, 2-16:1) -> H+ + glycerol 3-phosphate + diglyceride (1-16:1, 2-16:1)  (mitochondrial membrane)
   Genes: A0A1G4M9M3_LACFM

733. phosphatidylglycerolphosphate synthase (1-18:0, 2-16:1), mitochondrial membrane (No1) (r_2538No1)
   CDP-diacylglycerol (1-18:0, 2-16:1) [mitochondrial membrane] + glycerol 3-phosphate [mitochondrial membrane] + 0.00011871 prot_A0A1G4MFL3 [cytoplasm] -> H+ [mitochondrial membrane] + CMP [mitochondrial membrane] + 3-(3-sn-phosphatidyl)-sn-glycerol 1-phosphate (1-18:0, 2-16:1) [mitochondrial membrane]
   Genes: A0A1G4MFL3_LACFM

734. PGP phosphatase (1-18:0, 2-16:1), mitochondrial membrane (r_2544), EC 3.1.3.27
   3-(3-sn-phosphatidyl)-sn-glycerol 1-phosphate (1-18:0, 2-16:1) + H2O -> phosphate + phosphatidylglycerol (1-18:0, 2-16:1)  (mitochondrial membrane)
   Genes: A0A1G4MC33_LACFM

735. CL synthase (1-16:0, 2-16:1, 3-18:0, 4-16:1), mitochondrial membrane (r_2550), EC 2.7.8.41
   CDP-diacylglycerol (1-16:0, 2-16:1) + phosphatidylglycerol (1-18:0, 2-16:1) -> H+ + CMP + cardiolipin (1-16:0, 2-16:1, 3-18:0, 4-16:1)  (mitochondrial membrane)
   Genes: A0A1G4M7K2_LACFM

736. CL (1-16:0, 2-16:1, 3-18:0, 4-16:1) phospholipase (1-position), mitochondrial membrane (r_2586), EC 3.5.1.-
   H2O + cardiolipin (1-16:0, 2-16:1, 3-18:0, 4-16:1) -> H+ + palmitate + monolysocardiolipin (2-16:1, 3-18:0, 4-16:1)  (mitochondrial membrane)
   Genes: A0A1G4MIU6_LACFM

737. CL (1-16:0, 2-16:1, 3-18:0, 4-16:1) phospholipase (3-position), mitochondrial membrane (r_2603), EC 3.5.1.-
   H2O + cardiolipin (1-16:0, 2-16:1, 3-18:0, 4-16:1) -> H+ + stearate + monolysocardiolipin (1-16:0, 2-16:1, 4-16:1)  (mitochondrial membrane)
   Genes: A0A1G4MIU6_LACFM

738. CL synthase (1-16:1, 2-16:1, 3-18:0, 4-16:1), mitochondrial membrane (r_2556), EC 2.7.8.41
   CDP-diacylglycerol (1-16:1, 2-16:1) + phosphatidylglycerol (1-18:0, 2-16:1) -> H+ + CMP + cardiolipin (1-16:1, 2-16:1, 3-18:0, 4-16:1)  (mitochondrial membrane)
   Genes: A0A1G4M7K2_LACFM

739. CL synthase (1-18:0, 2-16:1, 3-18:0, 4-16:1), mitochondrial membrane (r_2562), EC 2.7.8.41
   CDP-diacylglycerol (1-18:0, 2-16:1) + phosphatidylglycerol (1-18:0, 2-16:1) -> H+ + CMP + cardiolipin (1-18:0, 2-16:1, 3-18:0, 4-16:1)  (mitochondrial membrane)
   Genes: A0A1G4M7K2_LACFM

740. CL (1-18:0, 2-16:1, 3-18:0, 4-16:1) phospholipase (1-position), mitochondrial membrane (r_2592), EC 3.5.1.-
   H2O + cardiolipin (1-18:0, 2-16:1, 3-18:0, 4-16:1) -> H+ + monolysocardiolipin (2-16:1, 3-18:0, 4-16:1) + stearate  (mitochondrial membrane)
   Genes: A0A1G4MIU6_LACFM

741. CL (1-18:0, 2-16:1, 3-18:0, 4-16:1) phospholipase (3-position), mitochondrial membrane (r_2609), EC 3.5.1.-
   H2O + cardiolipin (1-18:0, 2-16:1, 3-18:0, 4-16:1) -> H+ + stearate + monolysocardiolipin (1-18:0, 2-16:1, 4-16:1)  (mitochondrial membrane)
   Genes: A0A1G4MIU6_LACFM

742. CL synthase (1-18:1, 2-16:1, 3-18:0, 4-16:1), mitochondrial membrane (r_2568), EC 2.7.8.41
   CDP-diacylglycerol (1-18:1, 2-16:1) + phosphatidylglycerol (1-18:0, 2-16:1) -> H+ + CMP + cardiolipin (1-18:1, 2-16:1, 3-18:0, 4-16:1)  (mitochondrial membrane)
   Genes: A0A1G4M7K2_LACFM

743. CL synthase (1-16:0, 2-18:1, 3-18:0, 4-16:1), mitochondrial membrane (r_2574), EC 2.7.8.41
   CDP-diacylglycerol (1-16:0, 2-18:1) + phosphatidylglycerol (1-18:0, 2-16:1) -> H+ + CMP + cardiolipin (1-16:0, 2-18:1, 3-18:0, 4-16:1)  (mitochondrial membrane)
   Genes: A0A1G4M7K2_LACFM

744. CL (1-16:0, 2-18:1, 3-18:0, 4-16:1) phospholipase (1-position), mitochondrial membrane (r_2598), EC 3.5.1.-
   H2O + cardiolipin (1-16:0, 2-18:1, 3-18:0, 4-16:1) -> H+ + palmitate + monolysocardiolipin (2-18:1, 3-18:0, 4-16:1)  (mitochondrial membrane)
   Genes: A0A1G4MIU6_LACFM

745. CL (1-16:0, 2-18:1, 3-18:0, 4-16:1) phospholipase (3-position), mitochondrial membrane (r_2615), EC 3.5.1.-
   H2O + cardiolipin (1-16:0, 2-18:1, 3-18:0, 4-16:1) -> H+ + stearate + monolysocardiolipin (1-16:0, 2-18:1, 4-16:1)  (mitochondrial membrane)
   Genes: A0A1G4MIU6_LACFM

746. CL synthase (1-16:1, 2-18:1, 3-18:0, 4-16:1), mitochondrial membrane (r_2580), EC 2.7.8.41
   CDP-diacylglycerol (1-16:1, 2-18:1) + phosphatidylglycerol (1-18:0, 2-16:1) -> H+ + CMP + cardiolipin (1-16:1, 2-18:1, 3-18:0, 4-16:1)  (mitochondrial membrane)
   Genes: A0A1G4M7K2_LACFM

747. PG phospholipase C (1-18:0, 2-16:1), mitochondrial membrane (r_3100), EC 3.1.4.-
   H2O + phosphatidylglycerol (1-18:0, 2-16:1) -> H+ + glycerol 3-phosphate + diglyceride (1-18:0, 2-16:1)  (mitochondrial membrane)
   Genes: A0A1G4M9M3_LACFM

748. phosphatidylglycerolphosphate synthase (1-18:1, 2-16:1), mitochondrial membrane (No1) (r_2539No1)
   CDP-diacylglycerol (1-18:1, 2-16:1) [mitochondrial membrane] + glycerol 3-phosphate [mitochondrial membrane] + 0.00011871 prot_A0A1G4MFL3 [cytoplasm] -> H+ [mitochondrial membrane] + CMP [mitochondrial membrane] + 3-(3-sn-phosphatidyl)-sn-glycerol 1-phosphate (1-18:1, 2-16:1) [mitochondrial membrane]
   Genes: A0A1G4MFL3_LACFM

749. PGP phosphatase (1-18:1, 2-16:1), mitochondrial membrane (r_2545), EC 3.1.3.27
   3-(3-sn-phosphatidyl)-sn-glycerol 1-phosphate (1-18:1, 2-16:1) + H2O -> phosphate + phosphatidylglycerol (1-18:1, 2-16:1)  (mitochondrial membrane)
   Genes: A0A1G4MC33_LACFM

750. CL synthase (1-16:0, 2-16:1, 3-18:1, 4-16:1), mitochondrial membrane (r_2551), EC 2.7.8.41
   CDP-diacylglycerol (1-16:0, 2-16:1) + phosphatidylglycerol (1-18:1, 2-16:1) -> H+ + CMP + cardiolipin (1-16:0, 2-16:1, 3-18:1, 4-16:1)  (mitochondrial membrane)
   Genes: A0A1G4M7K2_LACFM

751. CL synthase (1-16:1, 2-16:1, 3-18:1, 4-16:1), mitochondrial membrane (r_2557), EC 2.7.8.41
   CDP-diacylglycerol (1-16:1, 2-16:1) + phosphatidylglycerol (1-18:1, 2-16:1) -> H+ + CMP + cardiolipin (1-16:1, 2-16:1, 3-18:1, 4-16:1)  (mitochondrial membrane)
   Genes: A0A1G4M7K2_LACFM

752. CL synthase (1-18:0, 2-16:1, 3-18:1, 4-16:1), mitochondrial membrane (r_2563), EC 2.7.8.41
   CDP-diacylglycerol (1-18:0, 2-16:1) + phosphatidylglycerol (1-18:1, 2-16:1) -> H+ + CMP + cardiolipin (1-18:0, 2-16:1, 3-18:1, 4-16:1)  (mitochondrial membrane)
   Genes: A0A1G4M7K2_LACFM

753. CL synthase (1-18:1, 2-16:1, 3-18:1, 4-16:1), mitochondrial membrane (r_2569), EC 2.7.8.41
   CDP-diacylglycerol (1-18:1, 2-16:1) + phosphatidylglycerol (1-18:1, 2-16:1) -> H+ + CMP + cardiolipin (1-18:1, 2-16:1, 3-18:1, 4-16:1)  (mitochondrial membrane)
   Genes: A0A1G4M7K2_LACFM

754. CL synthase (1-16:0, 2-18:1, 3-18:1, 4-16:1), mitochondrial membrane (r_2575), EC 2.7.8.41
   CDP-diacylglycerol (1-16:0, 2-18:1) + phosphatidylglycerol (1-18:1, 2-16:1) -> H+ + CMP + cardiolipin (1-16:0, 2-18:1, 3-18:1, 4-16:1)  (mitochondrial membrane)
   Genes: A0A1G4M7K2_LACFM

755. CL synthase (1-16:1, 2-18:1, 3-18:1, 4-16:1), mitochondrial membrane (r_2581), EC 2.7.8.41
   CDP-diacylglycerol (1-16:1, 2-18:1) + phosphatidylglycerol (1-18:1, 2-16:1) -> H+ + CMP + cardiolipin (1-16:1, 2-18:1, 3-18:1, 4-16:1)  (mitochondrial membrane)
   Genes: A0A1G4M7K2_LACFM

756. PG phospholipase C (1-18:1, 2-16:1), mitochondrial membrane (r_3101), EC 3.1.4.-
   H2O + phosphatidylglycerol (1-18:1, 2-16:1) -> H+ + glycerol 3-phosphate + diglyceride (1-18:1, 2-16:1)  (mitochondrial membrane)
   Genes: A0A1G4M9M3_LACFM

757. phosphatidylglycerolphosphate synthase (1-16:0, 2-18:1), mitochondrial membrane (No1) (r_2540No1)
   CDP-diacylglycerol (1-16:0, 2-18:1) [mitochondrial membrane] + glycerol 3-phosphate [mitochondrial membrane] + 0.00011871 prot_A0A1G4MFL3 [cytoplasm] -> H+ [mitochondrial membrane] + CMP [mitochondrial membrane] + 3-(3-sn-phosphatidyl)-sn-glycerol 1-phosphate (1-16:0, 2-18:1) [mitochondrial membrane]
   Genes: A0A1G4MFL3_LACFM

758. PGP phosphatase (1-16:0, 2-18:1), mitochondrial membrane (r_2546), EC 3.1.3.27
   3-(3-sn-phosphatidyl)-sn-glycerol 1-phosphate (1-16:0, 2-18:1) + H2O -> phosphate + phosphatidylglycerol (1-16:0, 2-18:1)  (mitochondrial membrane)
   Genes: A0A1G4MC33_LACFM

759. CL synthase (1-16:0, 2-16:1, 3-16:0, 4-18:1), mitochondrial membrane (r_2552), EC 2.7.8.41
   CDP-diacylglycerol (1-16:0, 2-16:1) + phosphatidylglycerol (1-16:0, 2-18:1) -> H+ + CMP + cardiolipin (1-16:0, 2-16:1, 3-16:0, 4-18:1)  (mitochondrial membrane)
   Genes: A0A1G4M7K2_LACFM

760. CL (1-16:0, 2-16:1, 3-16:0, 4-18:1) phospholipase (1-position), mitochondrial membrane (r_2588), EC 3.5.1.-
   H2O + cardiolipin (1-16:0, 2-16:1, 3-16:0, 4-18:1) -> H+ + palmitate + monolysocardiolipin (2-16:1, 3-16:0, 4-18:1)  (mitochondrial membrane)
   Genes: A0A1G4MIU6_LACFM

761. CL (1-16:0, 2-16:1, 3-16:0, 4-18:1) phospholipase (3-position), mitochondrial membrane (r_2604), EC 3.5.1.-
   H2O + cardiolipin (1-16:0, 2-16:1, 3-16:0, 4-18:1) -> H+ + palmitate + monolysocardiolipin (1-16:0, 2-16:1, 4-18:1)  (mitochondrial membrane)
   Genes: A0A1G4MIU6_LACFM

762. CL synthase (1-16:1, 2-16:1, 3-16:0, 4-18:1), mitochondrial membrane (r_2558), EC 2.7.8.41
   CDP-diacylglycerol (1-16:1, 2-16:1) + phosphatidylglycerol (1-16:0, 2-18:1) -> H+ + CMP + cardiolipin (1-16:1, 2-16:1, 3-16:0, 4-18:1)  (mitochondrial membrane)
   Genes: A0A1G4M7K2_LACFM

763. CL synthase (1-18:0, 2-16:1, 3-16:0, 4-18:1), mitochondrial membrane (r_2564), EC 2.7.8.41
   CDP-diacylglycerol (1-18:0, 2-16:1) + phosphatidylglycerol (1-16:0, 2-18:1) -> H+ + CMP + cardiolipin (1-18:0, 2-16:1, 3-16:0, 4-18:1)  (mitochondrial membrane)
   Genes: A0A1G4M7K2_LACFM

764. CL (1-18:0, 2-16:1, 3-16:0, 4-18:1) phospholipase (1-position), mitochondrial membrane (r_2594), EC 3.5.1.-
   H2O + cardiolipin (1-18:0, 2-16:1, 3-16:0, 4-18:1) -> H+ + monolysocardiolipin (2-16:1, 3-16:0, 4-18:1) + stearate  (mitochondrial membrane)
   Genes: A0A1G4MIU6_LACFM

765. CL (1-18:0, 2-16:1, 3-16:0, 4-18:1) phospholipase (3-position), mitochondrial membrane (r_2610), EC 3.5.1.-
   H2O + cardiolipin (1-18:0, 2-16:1, 3-16:0, 4-18:1) -> H+ + palmitate + monolysocardiolipin (1-18:0, 2-16:1, 4-18:1)  (mitochondrial membrane)
   Genes: A0A1G4MIU6_LACFM

766. CL synthase (1-18:1, 2-16:1, 3-16:0, 4-18:1), mitochondrial membrane (r_2570), EC 2.7.8.41
   CDP-diacylglycerol (1-18:1, 2-16:1) + phosphatidylglycerol (1-16:0, 2-18:1) -> H+ + CMP + cardiolipin (1-18:1, 2-16:1, 3-16:0, 4-18:1)  (mitochondrial membrane)
   Genes: A0A1G4M7K2_LACFM

767. CL synthase (1-16:0, 2-18:1, 3-16:0, 4-18:1), mitochondrial membrane (r_2576), EC 2.7.8.41
   CDP-diacylglycerol (1-16:0, 2-18:1) + phosphatidylglycerol (1-16:0, 2-18:1) -> H+ + CMP + cardiolipin (1-16:0, 2-18:1, 3-16:0, 4-18:1)  (mitochondrial membrane)
   Genes: A0A1G4M7K2_LACFM

768. CL (1-16:0, 2-18:1, 3-16:0, 4-18:1) phospholipase (1-position), mitochondrial membrane (r_2600), EC 3.5.1.-
   H2O + cardiolipin (1-16:0, 2-18:1, 3-16:0, 4-18:1) -> H+ + palmitate + monolysocardiolipin (2-18:1, 3-16:0, 4-18:1)  (mitochondrial membrane)
   Genes: A0A1G4MIU6_LACFM

769. CL (1-16:0, 2-18:1, 3-16:0, 4-18:1) phospholipase (3-position), mitochondrial membrane (r_2616), EC 3.5.1.-
   H2O + cardiolipin (1-16:0, 2-18:1, 3-16:0, 4-18:1) -> H+ + palmitate + monolysocardiolipin (1-16:0, 2-18:1, 4-18:1)  (mitochondrial membrane)
   Genes: A0A1G4MIU6_LACFM

770. CL synthase (1-16:1, 2-18:1, 3-16:0, 4-18:1), mitochondrial membrane (r_2582), EC 2.7.8.41
   CDP-diacylglycerol (1-16:1, 2-18:1) + phosphatidylglycerol (1-16:0, 2-18:1) -> H+ + CMP + cardiolipin (1-16:1, 2-18:1, 3-16:0, 4-18:1)  (mitochondrial membrane)
   Genes: A0A1G4M7K2_LACFM

771. PG phospholipase C (1-16:0, 2-18:1), mitochondrial membrane (r_3102), EC 3.1.4.-
   H2O + phosphatidylglycerol (1-16:0, 2-18:1) -> H+ + glycerol 3-phosphate + diglyceride (1-16:0, 2-18:1)  (mitochondrial membrane)
   Genes: A0A1G4M9M3_LACFM

772. phosphatidylglycerolphosphate synthase (1-16:1, 2-18:1), mitochondrial membrane (No1) (r_2541No1)
   CDP-diacylglycerol (1-16:1, 2-18:1) [mitochondrial membrane] + glycerol 3-phosphate [mitochondrial membrane] + 0.00011871 prot_A0A1G4MFL3 [cytoplasm] -> H+ [mitochondrial membrane] + CMP [mitochondrial membrane] + 3-(3-sn-phosphatidyl)-sn-glycerol 1-phosphate (1-16:1, 2-18:1) [mitochondrial membrane]
   Genes: A0A1G4MFL3_LACFM

773. PGP phosphatase (1-16:1, 2-18:1), mitochondrial membrane (r_2547), EC 3.1.3.27
   3-(3-sn-phosphatidyl)-sn-glycerol 1-phosphate (1-16:1, 2-18:1) + H2O -> phosphate + phosphatidylglycerol (1-16:1, 2-18:1)  (mitochondrial membrane)
   Genes: A0A1G4MC33_LACFM

774. CL synthase (1-16:0, 2-16:1, 3-16:1, 4-18:1), mitochondrial membrane (r_2553), EC 2.7.8.41
   CDP-diacylglycerol (1-16:0, 2-16:1) + phosphatidylglycerol (1-16:1, 2-18:1) -> H+ + CMP + cardiolipin (1-16:0, 2-16:1, 3-16:1, 4-18:1)  (mitochondrial membrane)
   Genes: A0A1G4M7K2_LACFM

775. CL synthase (1-16:1, 2-16:1, 3-16:1, 4-18:1), mitochondrial membrane (r_2559), EC 2.7.8.41
   CDP-diacylglycerol (1-16:1, 2-16:1) + phosphatidylglycerol (1-16:1, 2-18:1) -> H+ + CMP + cardiolipin (1-16:1, 2-16:1, 3-16:1, 4-18:1)  (mitochondrial membrane)
   Genes: A0A1G4M7K2_LACFM

776. CL synthase (1-18:0, 2-16:1, 3-16:1, 4-18:1), mitochondrial membrane (r_2565), EC 2.7.8.41
   CDP-diacylglycerol (1-18:0, 2-16:1) + phosphatidylglycerol (1-16:1, 2-18:1) -> H+ + CMP + cardiolipin (1-18:0, 2-16:1, 3-16:1, 4-18:1)  (mitochondrial membrane)
   Genes: A0A1G4M7K2_LACFM

777. CL synthase (1-18:1, 2-16:1, 3-16:1, 4-18:1), mitochondrial membrane (r_2571), EC 2.7.8.41
   CDP-diacylglycerol (1-18:1, 2-16:1) + phosphatidylglycerol (1-16:1, 2-18:1) -> H+ + CMP + cardiolipin (1-18:1, 2-16:1, 3-16:1, 4-18:1)  (mitochondrial membrane)
   Genes: A0A1G4M7K2_LACFM

778. CL synthase (1-16:0, 2-18:1, 3-16:1, 4-18:1), mitochondrial membrane (r_2577), EC 2.7.8.41
   CDP-diacylglycerol (1-16:0, 2-18:1) + phosphatidylglycerol (1-16:1, 2-18:1) -> H+ + CMP + cardiolipin (1-16:0, 2-18:1, 3-16:1, 4-18:1)  (mitochondrial membrane)
   Genes: A0A1G4M7K2_LACFM

779. CL synthase (1-16:1, 2-18:1, 3-16:1, 4-18:1), mitochondrial membrane (r_2583), EC 2.7.8.41
   CDP-diacylglycerol (1-16:1, 2-18:1) + phosphatidylglycerol (1-16:1, 2-18:1) -> H+ + CMP + cardiolipin (1-16:1, 2-18:1, 3-16:1, 4-18:1)  (mitochondrial membrane)
   Genes: A0A1G4M7K2_LACFM

780. PG phospholipase C (1-16:1, 2-18:1), mitochondrial membrane (r_3103), EC 3.1.4.-
   H2O + phosphatidylglycerol (1-16:1, 2-18:1) -> H+ + glycerol 3-phosphate + diglyceride (1-16:1, 2-18:1)  (mitochondrial membrane)
   Genes: A0A1G4M9M3_LACFM

781. glycerol-3-phosphate dehydrogenase (fad) (No1) (r_0490No1)
   FAD [mitochondrion] + glycerol 3-phosphate [mitochondrion] + 7.6628e-05 prot_A0A1G4ME92 [cytoplasm] -> dihydroxyacetone phosphate [mitochondrion] + FADH2 [mitochondrion]
   Genes: A0A1G4ME92_LACFM

782. glycerol-3-phosphate dehydrogenase (NAD) (No1) (r_0492No1)
   dihydroxyacetone phosphate [mitochondrion] + H+ [mitochondrion] + NADH [mitochondrion] + 7.1225e-07 prot_A0A1G4MHJ2 [cytoplasm] -> glycerol 3-phosphate [mitochondrion] + NAD [mitochondrion]
   Genes: A0A1G4MHJ2_LACFM

783. CDP-diacylglycerol synthase (1-16:0, 2-16:1), mitochondrial membrane (No1) (r_2440No1)
   phosphatidate (1-16:0, 2-16:1) [mitochondrial membrane] + CTP [mitochondrial membrane] + H+ [mitochondrial membrane] + 3.1141e-05 prot_A0A1G4MCN9 [cytoplasm] -> diphosphate [mitochondrial membrane] + CDP-diacylglycerol (1-16:0, 2-16:1) [mitochondrial membrane]
   Genes: A0A1G4MCN9_LACFM

784. CDP-diacylglycerol synthase (1-16:0, 2-16:1), mitochondrial membrane (reversible) (No1) (r_2440_REVNo1)
   diphosphate [mitochondrial membrane] + CDP-diacylglycerol (1-16:0, 2-16:1) [mitochondrial membrane] + 3.1141e-05 prot_A0A1G4MCN9 [cytoplasm] -> phosphatidate (1-16:0, 2-16:1) [mitochondrial membrane] + CTP [mitochondrial membrane] + H+ [mitochondrial membrane]
   Genes: A0A1G4MCN9_LACFM

785. CDP-diacylglycerol synthase (1-16:1, 2-16:1), mitochondrial membrane (No1) (r_2441No1)
   CTP [mitochondrial membrane] + H+ [mitochondrial membrane] + phosphatidate (1-16:1, 2-16:1) [mitochondrial membrane] + 3.1141e-05 prot_A0A1G4MCN9 [cytoplasm] -> diphosphate [mitochondrial membrane] + CDP-diacylglycerol (1-16:1, 2-16:1) [mitochondrial membrane]
   Genes: A0A1G4MCN9_LACFM

786. CDP-diacylglycerol synthase (1-16:1, 2-16:1), mitochondrial membrane (reversible) (No1) (r_2441_REVNo1)
   diphosphate [mitochondrial membrane] + CDP-diacylglycerol (1-16:1, 2-16:1) [mitochondrial membrane] + 3.1141e-05 prot_A0A1G4MCN9 [cytoplasm] -> CTP [mitochondrial membrane] + H+ [mitochondrial membrane] + phosphatidate (1-16:1, 2-16:1) [mitochondrial membrane]
   Genes: A0A1G4MCN9_LACFM

787. CDP-diacylglycerol synthase (1-18:0, 2-16:1), mitochondrial membrane (No1) (r_2442No1)
   CTP [mitochondrial membrane] + H+ [mitochondrial membrane] + phosphatidate (1-18:0, 2-16:1) [mitochondrial membrane] + 3.1141e-05 prot_A0A1G4MCN9 [cytoplasm] -> diphosphate [mitochondrial membrane] + CDP-diacylglycerol (1-18:0, 2-16:1) [mitochondrial membrane]
   Genes: A0A1G4MCN9_LACFM

788. CDP-diacylglycerol synthase (1-18:0, 2-16:1), mitochondrial membrane (reversible) (No1) (r_2442_REVNo1)
   diphosphate [mitochondrial membrane] + CDP-diacylglycerol (1-18:0, 2-16:1) [mitochondrial membrane] + 3.1141e-05 prot_A0A1G4MCN9 [cytoplasm] -> CTP [mitochondrial membrane] + H+ [mitochondrial membrane] + phosphatidate (1-18:0, 2-16:1) [mitochondrial membrane]
   Genes: A0A1G4MCN9_LACFM

789. CDP-diacylglycerol synthase (1-18:1, 2-16:1), mitochondrial membrane (No1) (r_2443No1)
   CTP [mitochondrial membrane] + H+ [mitochondrial membrane] + phosphatidate (1-18:1, 2-16:1) [mitochondrial membrane] + 3.1141e-05 prot_A0A1G4MCN9 [cytoplasm] -> diphosphate [mitochondrial membrane] + CDP-diacylglycerol (1-18:1, 2-16:1) [mitochondrial membrane]
   Genes: A0A1G4MCN9_LACFM

790. CDP-diacylglycerol synthase (1-18:1, 2-16:1), mitochondrial membrane (reversible) (No1) (r_2443_REVNo1)
   diphosphate [mitochondrial membrane] + CDP-diacylglycerol (1-18:1, 2-16:1) [mitochondrial membrane] + 3.1141e-05 prot_A0A1G4MCN9 [cytoplasm] -> CTP [mitochondrial membrane] + H+ [mitochondrial membrane] + phosphatidate (1-18:1, 2-16:1) [mitochondrial membrane]
   Genes: A0A1G4MCN9_LACFM

791. CDP-diacylglycerol synthase (1-16:0, 2-18:1), mitochondrial membrane (No1) (r_2444No1)
   CTP [mitochondrial membrane] + H+ [mitochondrial membrane] + phosphatidate (1-16:0, 2-18:1) [mitochondrial membrane] + 3.1141e-05 prot_A0A1G4MCN9 [cytoplasm] -> diphosphate [mitochondrial membrane] + CDP-diacylglycerol (1-16:0, 2-18:1) [mitochondrial membrane]
   Genes: A0A1G4MCN9_LACFM

792. CDP-diacylglycerol synthase (1-16:0, 2-18:1), mitochondrial membrane (reversible) (No1) (r_2444_REVNo1)
   diphosphate [mitochondrial membrane] + CDP-diacylglycerol (1-16:0, 2-18:1) [mitochondrial membrane] + 3.1141e-05 prot_A0A1G4MCN9 [cytoplasm] -> CTP [mitochondrial membrane] + H+ [mitochondrial membrane] + phosphatidate (1-16:0, 2-18:1) [mitochondrial membrane]
   Genes: A0A1G4MCN9_LACFM

793. CDP-diacylglycerol synthase (1-16:1, 2-18:1), mitochondrial membrane (No1) (r_2445No1)
   CTP [mitochondrial membrane] + H+ [mitochondrial membrane] + phosphatidate (1-16:1, 2-18:1) [mitochondrial membrane] + 3.1141e-05 prot_A0A1G4MCN9 [cytoplasm] -> diphosphate [mitochondrial membrane] + CDP-diacylglycerol (1-16:1, 2-18:1) [mitochondrial membrane]
   Genes: A0A1G4MCN9_LACFM

794. CDP-diacylglycerol synthase (1-16:1, 2-18:1), mitochondrial membrane (reversible) (No1) (r_2445_REVNo1)
   diphosphate [mitochondrial membrane] + CDP-diacylglycerol (1-16:1, 2-18:1) [mitochondrial membrane] + 3.1141e-05 prot_A0A1G4MCN9 [cytoplasm] -> CTP [mitochondrial membrane] + H+ [mitochondrial membrane] + phosphatidate (1-16:1, 2-18:1) [mitochondrial membrane]
   Genes: A0A1G4MCN9_LACFM